Pathway: Phenylalanine, tyrosine and tryptophan biosynthesis - Serratia inhibens
KEGG pathway sply00400
Organism: Serratia inhibens (Prokaryotes > Bacteria > Enterobacteria > Serratia)
Derived from the reference map by orthology, which does not show that the pathway is active here.
Class: Metabolism > Amino acid metabolism

Shikimate pathway, phosphoenolpyruvate + erythrose-4P => chorismate (module M00022, complete in this genome)
Step 1: Phosphoenolpyruvate + D-Erythrose 4-phosphate => 2-Dehydro-3-deoxy-D-arabino-heptonate 7-phosphate. Phosphoenolpyruvate + D-Erythrose 4-phosphate + H2O <=> 2-Dehydro-3-deoxy-D-arabino-heptonate 7-phosphate + Orthophosphate (R01826, EC 2.5.1.54). Catalysed by 3-deoxy-7-phosphoheptulonate synthase: aroF (Q5A_003895), aroG (Q5A_006495), aroH (Q5A_011070).
Step 2: 2-Dehydro-3-deoxy-D-arabino-heptonate 7-phosphate => 3-Dehydroquinate. 2-Dehydro-3-deoxy-D-arabino-heptonate 7-phosphate <=> 3-Dehydroquinate + Orthophosphate (R03083, EC 4.2.3.4). Catalysed by 3-dehydroquinate synthase: aroB (Q5A_023970).
Step 3: 3-Dehydroquinate <=> 3-Dehydroshikimate. 3-Dehydroquinate <=> 3-Dehydroshikimate + H2O (R03084, EC 4.2.1.10). Catalysed by 3-dehydroquinate dehydratase II: aroQ (Q5A_023025).
Step 4: 3-Dehydroshikimate <=> Shikimate. Shikimate + NADP+ <=> 3-Dehydroshikimate + NADPH + H+ (R02413, EC 1.1.1.25). Catalysed by shikimate dehydrogenase: Q5A_022085, aroE_2 (Q5A_023480).
Step 5: Shikimate => Shikimate 3-phosphate. ATP + Shikimate <=> ADP + Shikimate 3-phosphate (R02412, EC 2.7.1.71). Catalysed by shikimate kinase: aroL (Q5A_004635), aroK_2 (Q5A_023975).
Step 6: Shikimate 3-phosphate <=> 5-O-(1-Carboxyvinyl)-3-phosphoshikimate. Phosphoenolpyruvate + Shikimate 3-phosphate <=> Orthophosphate + 5-O-(1-Carboxyvinyl)-3-phosphoshikimate (R03460, EC 2.5.1.19). Catalysed by 3-phosphoshikimate 1-carboxyvinyltransferase: aroA (Q5A_008480).
Step 7: 5-O-(1-Carboxyvinyl)-3-phosphoshikimate => Chorismate. 5-O-(1-Carboxyvinyl)-3-phosphoshikimate <=> Chorismate + Orthophosphate (R01714, EC 4.2.3.5). Catalysed by chorismate synthase: aroC (Q5A_017800).

Tryptophan biosynthesis, chorismate => tryptophan (module M00023, complete in this genome)
Step 1: Chorismate => Anthranilate. Chorismate + Ammonia <=> Anthranilate + Pyruvate + H2O (R00985, EC 4.1.3.27). Catalysed by anthranilate synthase component I: trpE (Q5A_013945); anthranilate synthase component II: trpG (Q5A_013950). Alternatively: Chorismate + L-Glutamine <=> Anthranilate + Pyruvate + L-Glutamate (R00986, EC 4.1.3.27). Catalysed by anthranilate synthase component I: trpE; anthranilate synthase component II: trpG.
Step 2: Anthranilate <=> N-(5-Phospho-D-ribosyl)anthranilate. N-(5-Phospho-D-ribosyl)anthranilate + Diphosphate <=> Anthranilate + 5-Phospho-alpha-D-ribose 1-diphosphate (R01073, EC 2.4.2.18). Catalysed by anthranilate phosphoribosyltransferase: trpGD (Q5A_013955).
Step 3: N-(5-Phospho-D-ribosyl)anthranilate <=> 1-(2-Carboxyphenylamino)-1-deoxy-D-ribulose 5-phosphate (R03509, EC 5.3.1.24). Catalysed by indole-3-glycerol phosphate synthase / phosphoribosylanthranilate isomerase: trpC (Q5A_013960).
Step 4: 1-(2-Carboxyphenylamino)-1-deoxy-D-ribulose 5-phosphate <=> Indoleglycerol phosphate. 1-(2-Carboxyphenylamino)-1-deoxy-D-ribulose 5-phosphate <=> Indoleglycerol phosphate + CO2 + H2O (R03508, EC 4.1.1.48). Catalysed by indole-3-glycerol phosphate synthase / phosphoribosylanthranilate isomerase: trpC.
Step 5: Indoleglycerol phosphate <=> L-Tryptophan. L-Serine + Indoleglycerol phosphate <=> L-Tryptophan + D-Glyceraldehyde 3-phosphate + H2O (R02722, EC 4.2.1.20). Catalysed by tryptophan synthase alpha chain: trpA (Q5A_013970); tryptophan synthase beta chain: trpB (Q5A_013965).

Phenylalanine biosynthesis, chorismate => phenylpyruvate => phenylalanine (module M00024, complete in this genome)
Step 1: Chorismate <=> Prephenate (R01715, EC 5.4.99.5). Catalysed by chorismate mutase: pheA2 (Q5A_010445); chorismate mutase / prephenate dehydratase: pheA (Q5A_003905); chorismate mutase / prephenate dehydrogenase: tyrA (Q5A_003900).
Step 2: Prephenate => Phenylpyruvate. Prephenate <=> Phenylpyruvate + H2O + CO2 (R01373, EC 4.2.1.51, 4.2.1.91). Catalysed by cyclohexadienyl dehydratase: pheC_2 (Q5A_023205); chorismate mutase / prephenate dehydratase: pheA.
Step 3: Phenylpyruvate <=> L-Phenylalanine. L-Phenylalanine + 2-Oxoglutarate <=> Phenylpyruvate + L-Glutamate (R00694, EC 2.6.1.1, 2.6.1.57, 2.6.1.9). Catalysed by aspartate aminotransferase: aspC (Q5A_008590); histidinol-phosphate aminotransferase: hisC (Q5A_008030), hisC2 (Q5A_010500); aromatic-amino-acid transaminase: tyrB (Q5A_023185).

Tyrosine biosynthesis, chorismate => HPP => tyrosine (module M00025, complete in this genome)
Step 1: Chorismate <=> Prephenate. Reaction R01715 (pheA2, pheA, tyrA), as in step 1 of module M00024.
Step 2: Prephenate <=> 3-(4-Hydroxyphenyl)pyruvate. Prephenate + NAD+ <=> 3-(4-Hydroxyphenyl)pyruvate + CO2 + NADH + H+ (R01728, EC 1.3.1.12). Catalysed by chorismate mutase / prephenate dehydrogenase: tyrA.
Step 3: 3-(4-Hydroxyphenyl)pyruvate <=> L-Tyrosine. L-Tyrosine + 2-Oxoglutarate <=> 3-(4-Hydroxyphenyl)pyruvate + L-Glutamate (R00734, EC 2.6.1.1, 2.6.1.57, 2.6.1.9). Catalysed by aspartate aminotransferase: aspC; histidinol-phosphate aminotransferase: hisC, hisC2; aromatic-amino-acid transaminase: tyrB.

Further reactions
Prephenate => L-Arogenate. Oxaloacetate + L-Arogenate <=> L-Aspartate + Prephenate (R01731, EC 2.6.1.57). Catalysed by aromatic-amino-acid transaminase: tyrB.
L-Arogenate => L-Phenylalanine. L-Arogenate <=> L-Phenylalanine + H2O + CO2 (R00691, EC 4.2.1.51, 4.2.1.91). Catalysed by cyclohexadienyl dehydratase: pheC_2; chorismate mutase / prephenate dehydratase: pheA.
3-Dehydroshikimate => 3,4-Dihydroxybenzoate. 3-Dehydroshikimate <=> 3,4-Dihydroxybenzoate + H2O (R01627, EC 4.2.1.118). Catalysed by 3-dehydroshikimate dehydratase: lly (Q5A_013030).
Shikimate <=> 3-Dehydroshikimate. Shikimate + PQQ <=> 3-Dehydroshikimate + PQQH2 (R02415, EC 1.1.5.8). Catalysed by quinate dehydrogenase (quinone): quiA (Q5A_012575).
Shikimate <=> 3-Dehydroshikimate. Shikimate + NAD+ <=> 3-Dehydroshikimate + NADH + H+ (R06847, EC 1.1.1.24). Catalysed by quinate/shikimate dehydrogenase (NAD+): aroE_1 (Q5A_013025).
Indoleglycerol phosphate <=> Indole. Indoleglycerol phosphate <=> Indole + D-Glyceraldehyde 3-phosphate (R02340, EC 4.2.1.20). Catalysed by tryptophan synthase alpha chain: trpA; tryptophan synthase beta chain: trpB.
Indole => L-Tryptophan. L-Serine + Indole <=> L-Tryptophan + H2O (R00674, EC 4.2.1.20). Catalysed by tryptophan synthase alpha chain: trpA; tryptophan synthase beta chain: trpB.
Quinate <=> 3-Dehydroquinate. Quinate + NAD+ <=> 3-Dehydroquinate + NADH + H+ (R01872, EC 1.1.1.24). Catalysed by quinate/shikimate dehydrogenase (NAD+): aroE_1.
Quinate <=> 3-Dehydroquinate. Quinate + PQQ <=> PQQH2 + 3-Dehydroquinate (R01873, EC 1.1.5.8). Catalysed by quinate dehydrogenase (quinone): quiA.

Modules complete in this genome
Shikimate pathway, phosphoenolpyruvate + erythrose-4P => chorismate (M00022)
Tryptophan biosynthesis, chorismate => tryptophan (M00023)
Phenylalanine biosynthesis, chorismate => phenylpyruvate => phenylalanine (M00024)
Tyrosine biosynthesis, chorismate => HPP => tyrosine (M00025)
